Tyrosine, Tryptophan, and Phenylalanine Metabolism in Hydrogenovibrio marinus DSM 11271
Subsystem of EMBL GEMs Hydrogenovibrio marinus DSM 11271, a genome-scale metabolic model of Hydrogenovibrio marinus DSM 11271. It holds 19 reactions and 20 genes.
The model file names no subsystems; reactions are grouped by the subsystem or pathway that their identifiers have in BiGG, VMH, KEGG or MetaCyc, so a group may be only a fragment of its pathway.

1. 3-deoxy-D-arabino-heptulosonate 7-phosphate synthetase, EC 2.5.1.54
   D-Erythrose 4-phosphate + H2O + Phosphoenolpyruvate -> 2-Dehydro-3-deoxy-D-arabino-heptonate 7-phosphate + Phosphate  (cytosol)
   Genes: WP_029909405.1

2. 3-dehydroquinate synthase, EC 4.2.3.4
   2-Dehydro-3-deoxy-D-arabino-heptonate 7-phosphate -> 3-Dehydroquinate + Phosphate  (cytosol)
   Genes: WP_029911752.1

3. 3-dehydroquinate dehydratase, irreversible, EC 4.2.1.10
   3-Dehydroquinate -> 3-Dehydroshikimate + H2O  (cytosol)
   Genes: WP_029912655.1

4. Shikimate dehydrogenase, EC 1.1.1.282
   3-Dehydroshikimate + H+ + NADPH <-> NADP+ + Shikimate  (cytosol)
   Genes: WP_029911096.1

5. Shikimate kinase, EC 2.7.1.71
   ATP + Shikimate -> ADP + H+ + Shikimate 5-phosphate  (cytosol)
   Genes: WP_029911742.1

6. 3-phosphoshikimate 1-carboxyvinyltransferase, EC 2.5.1.19
   Phosphoenolpyruvate + Shikimate 5-phosphate <-> 5-O-(1-Carboxyvinyl)-3-phosphoshikimate + Phosphate  (cytosol)
   Genes: WP_029908949.1

7. Chorismate synthase, EC 4.2.3.5
   5-O-(1-Carboxyvinyl)-3-phosphoshikimate -> Chorismate + Phosphate  (cytosol)
   Genes: WP_029910010.1

8. Anthranilate synthase, EC 4.1.3.27
   Chorismate + L-Glutamine -> Anthranilate + L-Glutamate + H+ + Pyruvate  (cytosol)
   Genes: WP_029910645.1 and WP_029910648.1

9. Anthranilate phosphoribosyltransferase, EC 2.4.2.18
   Anthranilate + 5-Phospho-alpha-D-ribose 1-diphosphate -> Diphosphate + N-(5-Phospho-D-ribosyl)anthranilate  (cytosol)
   Genes: WP_029909640.1 or WP_029910641.1

10. Phosphoribosylanthranilate isomerase (irreversible), EC 5.3.1.24
   N-(5-Phospho-D-ribosyl)anthranilate -> 1-(2-Carboxyphenylamino)-1-deoxy-D-ribulose 5-phosphate  (cytosol)
   Genes: WP_029909771.1

11. Indole-3-glycerol-phosphate synthase, EC 4.1.1.48
   1-(2-Carboxyphenylamino)-1-deoxy-D-ribulose 5-phosphate + H+ -> C'-(3-Indolyl)-glycerol 3-phosphate + CO2 + H2O  (cytosol)
   Genes: WP_029910639.1

12. Tryptophan synthase (indoleglycerol phosphate), EC 4.2.1.20
   C'-(3-Indolyl)-glycerol 3-phosphate + L-Serine -> Glyceraldehyde 3-phosphate + H2O + L-Tryptophan  (cytosol)
   Genes: WP_029909765.1 and WP_029909768.1

13. Tryptophan synthase (indoleglycerol phosphate), EC 4.2.1.20
   C'-(3-Indolyl)-glycerol 3-phosphate -> Glyceraldehyde 3-phosphate + Indole  (cytosol)
   Genes: WP_029909765.1

14. Tryptophan synthase (indole), EC 4.2.1.20
   Indole + L-Serine -> H2O + L-Tryptophan  (cytosol)
   Genes: WP_029909768.1

15. Phenylalanine transaminase, EC 2.6.1.9
   2-Oxoglutarate + L-Phenylalanine <-> L-Glutamate + Phenylpyruvate  (cytosol)
   Genes: WP_029907567.1 or WP_029907891.1 or WP_029908945.1 or WP_051622951.1

16. Tyrosine transaminase, EC 2.6.1.1, 2.6.1.5, 2.6.1.57
   2-Oxoglutarate + L-Tyrosine <-> 3-(4-Hydroxyphenyl)pyruvate + L-Glutamate  (cytosol)
   Genes: WP_029907567.1 or WP_029908945.1 or WP_051622951.1

17. Chorismate mutase, EC 5.4.99.5
   Chorismate -> Prephenate  (cytosol)
   Genes: WP_029908943.1

18. Prephenate dehydrogenase, EC 1.3.1.12
   NAD+ + Prephenate -> 3-(4-Hydroxyphenyl)pyruvate + CO2 + NADH  (cytosol)
   Genes: WP_029908949.1

19. Prephenate dehydratase, EC 4.2.1.91
   H+ + Prephenate -> CO2 + H2O + Phenylpyruvate  (cytosol)
   Genes: WP_029908943.1

Genes: WP_029909640.1, WP_029910641.1, WP_029910645.1, WP_029910648.1, WP_029908943.1, WP_029910010.1, WP_029909405.1, WP_029911752.1, WP_029912655.1, WP_029910639.1, WP_029907567.1, WP_029907891.1, WP_029908945.1, WP_051622951.1, WP_029908949.1, WP_029909771.1, WP_029911096.1, WP_029911742.1, WP_029909765.1, WP_029909768.1